Organism: Hassallia byssoidea VB512170. Proteins placed by automatic annotation (unreviewed entries).

Sub-pathway: (R)-pantoate from 3-methyl-2-oxobutanoate
Step 1 of 2: 3-methyl-2-oxobutanoate hydroxymethyltransferase (EC 2.1.2.11). Genes: panB (PI95_002880, A0A846H4Q9)
  (6R)-5,10-methylene-5,6,7,8-tetrahydrofolate + 3-methyl-2-oxobutanoate + H2O = 2-dehydropantoate + (6S)-5,6,7,8-tetrahydrofolate [RHEA:11824]
Step 2 of 2: 2-dehydropantoate 2-reductase (EC 1.1.1.169). Genes: PI95_034480 (A0A846HJA5)
  (R)-pantoate + NADP(+) = 2-dehydropantoate + NADPH + H(+) [RHEA:16233]

Sub-pathway: beta-alanine from L-aspartate
Step 1 of 1: aspartate 1-decarboxylase (EC 4.1.1.11). Genes: panD (PI95_024090, A0A846HEP0)
  L-aspartate + H(+) = beta-alanine + CO2 [RHEA:19497]

Sub-pathway: (R)-pantothenate from (R)-pantoate and beta-alanine
Step 1 of 1: pantoate--beta-alanine ligase (AMP-forming) (EC 6.3.2.1); (d)CMP kinase (EC 2.7.4.25). Genes: panC/cmk (PI95_010985, A0A846H901)
  (R)-pantoate + beta-alanine + ATP = (R)-pantothenate + AMP + diphosphate + H(+) [RHEA:10912]
  dCMP + ATP = dCDP + ADP [RHEA:25094]
  CMP + ATP = CDP + ADP [RHEA:11600]

Pathway: (R)-pantothenate biosynthesis (cofactor biosynthesis) in Hassallia byssoidea VB512170.
